Organism: Pseudoxanthomonas dokdonensis. Proteins placed by automatic annotation (unreviewed entries).

Sub-pathway: 3-deoxy-D-manno-octulosonate from D-ribulose 5-phosphate
Step 2 of 3: 3-deoxy-8-phosphooctulonate synthase (EC 2.5.1.55). Genes: kdsA (ABB29_15215, A0A0R0CDV9)
  D-arabinose 5-phosphate + phosphoenolpyruvate + H2O = 3-deoxy-alpha-D-manno-2-octulosonate-8-phosphate + phosphate [RHEA:14053]

Pathway: 3-deoxy-D-manno-octulosonate biosynthesis (carbohydrate biosynthesis) in Pseudoxanthomonas dokdonensis.
